Cytoskeleton organisation > endoplasmic reticulum-cytoskeleton-plasma membrane interface > actin-binding protein (NET3)
Asparagus officinalis, MapMan bin assignment (PLAZA 5.0)

Identifier: 20.7.2
Parent bin: Cytoskeleton organisation > endoplasmic reticulum-cytoskeleton-plasma membrane interface

Genes assigned to this bin (1):
- evm.TU.AsparagusV1_07.1518.V1.1
